Strigolactone-mediated axillary bud dormancy and suppression of tillering

Organism: Prunus persica
Source: Plant Reactome R-PPE-9924511; GO: gravitropism (GO:0009630)

Inferred computationally, by protein orthology, from the curated rice pathway; names of forms and residue numbers follow that pathway's proteins.

Parent pathway: Shoot gravitropism: development, growth, and architecture of shoot in response to gravity

Steps (the source gives no order; links and order are inferred where one step's product is used by another):

Step 1. HOX12/OsGT1 transcription in seedling
Outputs: HOX12/ OsGT1 (LOC18769821)
Compartment: nucleoplasm
Leads to: step 2

Step 2. Expression of EUI1
Outputs: Homologues of CYP714D1/EUI1
Compartment: endoplasmic reticulum membrane
Activators (+): HOX12/ OsGT1 (LOC18769821) [nucleoplasm]
Where:
  Homologues of CYP714D1/EUI1 = any of CYP714D1/EUI1 (LOC18786250), CYP714D1/EUI1 (LOC18774365), CYP714D1/EUI1 (LOC18774452)
Leads to: step 3

Step 3. deactivation (epoxydation) of GA4 by EUI1
Reaction: GA4 [cytosol] => 16alpha,17-epoxy GA4
Catalysed by: Homologues of CYP714D1/EUI1 [endoplasmic reticulum membrane], monooxygenase activity
Where:
  GA4 = gibberellin A4

Step 4. Transcription of DWARF 14 (D14)
Outputs: LOC18793798
Compartment: nucleoplasm
Inhibitors (-): OsMADS57 (LOC18767098)

Step 5. Expression of DWARF3
Outputs: LOC18784278
Compartment: nucleoplasm
Leads on, in another pathway, to: DWARF3 (D3) [nucleoplasm]->D53/D3 complex [nucleoplasm] (in Strigolactone signaling)

Step 6. Positive regulation of ABA biosynthesis enzyme NCED1
Outputs: NCED1 (LOC18792568)
Compartment: plastid

Members (8): LOC18767098, LOC18769821, LOC18774365, LOC18774452, LOC18784278, LOC18786250, LOC18792568, LOC18793798